Pyrimidine salvage in Limnochorda pilosa HC45

Genome GCF_001544015.1 (Other_Bacillota); 9 of 11 orthologous groups present.

- Cdd, Cytidine deaminase (COG0295; EC 3.5.4.5): LIP_RS12385 (WP_068138867.1, 141 aa)
- Upp, Uracil phosphoribosyltransferase (COG0035; EC 2.4.2.9): LIP_RS14570 (WP_068139998.1, 209 aa)
- PyrR, Uracil phosphoribosyltransferase (COG2065; EC 2.4.2.9): LIP_RS07225 (WP_269433380.1, 200 aa)
- Udk, Uridine kinase (COG0572; EC 2.7.1.48): LIP_RS16185 (WP_068140730.1, 337 aa)
- DeoA, Thymidine phosphorylase (COG0213; EC 2.4.2.4): LIP_RS07915 (WP_068136560.1, 441 aa)
- NrdA, Ribonucleotide reductase alpha subunit (COG0209; EC 1.17.4.1): LIP_RS03365 (WP_068134328.1, 1099 aa), LIP_RS06870 (WP_068136057.1, 1686 aa)
- Tdk, Thymidine kinase (COG1435; EC 2.7.1.21): LIP_RS14600 (WP_082726396.1, 221 aa)
- Udp, Uridine phosphorylase (COG2820; EC 2.4.2.3): LIP_RS01925 (WP_068133615.1, 267 aa), LIP_RS02950 (WP_068134099.1, 259 aa), LIP_RS04130 (WP_231699339.1, 255 aa)
- URH1, Pyrimidine-specific ribonucleoside hydrolase (COG1957; EC 3.2.2.8): LIP_RS09220 (WP_068137192.1, 323 aa), LIP_RS10465 (WP_158509642.1, 364 aa)
Not found in this genome: SsnA (COG0402), NrdB (COG0208)
